Lipoprotein biosynthesis (N-acyl transfer) in Propionivibrio dicarboxylicus

Class: Protein modification. Proteins placed by automatic annotation (unreviewed entries).

Member: apolipoprotein N-acyltransferase (EC 2.3.1.269). Genes: lnt (SAMN05660652_03383, A0A1G8KCH7)
  N-terminal S-1,2-diacyl-sn-glyceryl-L-cysteinyl-[lipoprotein] + a glycerophospholipid = N-acyl-S-1,2-diacyl-sn-glyceryl-L-cysteinyl-[lipoprotein] + a 2-acyl-sn-glycero-3-phospholipid + H(+) [RHEA:48228]
